Pathway: ABC transporters - Staphylococcus chromogenes
KEGG pathway schr02010
Organism: Staphylococcus chromogenes (Prokaryotes > Bacteria > Bacilli > Staphylococcus)
Projected from a reference pathway through KEGG orthologs, so not all of it need apply to this organism.
Class: Environmental Information Processing > Membrane transport

The ATP-binding cassette (ABC) transporters form one of the largest known protein families, and are widespread in bacteria, archaea, and eukaryotes. They couple ATP hydrolysis to active transport of a wide variety of substrates such as ions, sugars, lipids, sterols, peptides, proteins, and drugs. The structure of a prokaryotic ABC transporter usually consists of three components; typically two integral membrane proteins each having six transmembrane segments, two peripheral proteins that bind and hydrolyze ATP, and a periplasmic (or lipoprotein) substrate-binding protein. Many of the genes for the three components form operons as in fact observed in many bacterial and archaeal genomes. On the other hand, in a typical eukaryotic ABC transporter, the membrane spanning protein and the ATP-binding protein are fused, forming a multi-domain protein with the membrane-spanning domain (MSD) and the nucleotide-binding domain (NBD).

Interactions and regulation (reference wiring, genes placed by orthology):
* Orthophosphate is linked to the complex of DWB92_06325 [pstB] + DWB92_06320 [pstA] + pstC + DWB92_06310 [pstS] (relation type not given).
* Teichoic acid is linked to the complex of DWB92_04390 [tagH] + DWB92_08530 [tagG]/DWB92_10645 [tagG] (relation type not given).
* Hemine is linked to DWB92_02455 [hrtB] (relation type not given).
* Spermidine/Putrescine is linked to the complex of DWB92_08300 [potA] + DWB92_08295 [potB] + DWB92_08290 [potC] (relation type not given).
* Molybdate is linked to the complex of DWB92_02850 [modC] + modB + modA (relation type not given).
* L-Arginine/L-Lysine/L-Histidine is linked to the complex of DWB92_04610 [artQ] + DWB92_04615 [artR] (relation type not given).
* Betaine/Choline/L-Proline is linked to the complex of DWB92_00745 [opuA]/DWB92_10265 [opuA] + DWB92_00750 [opuBD]/DWB92_00760 [opuBD] + DWB92_00755 [opuC]/DWB92_10260 [opuC] (relation type not given).
* Bacitracin is linked to the complex of DWB92_00860 [braD] + DWB92_00865 [braE] (relation type not given).
* D-Methionine is linked to the complex of DWB92_09830 [metN] + DWB92_09825 [metI] + DWB92_09820 [metQ] (relation type not given).
* Oligopeptide is linked to the complex of DWB92_09140 [oppC] + DWB92_09145 [oppB] (relation type not given).
* Nickel(2+) is linked to the complex of DWB92_11695 [nikE] + DWB92_11700 [nikD] + DWB92_11705 [nikC] + DWB92_11710 [nikB] + nikA (relation type not given).
* Fe(III)dicitrate is linked to the complex of DWB92_03215 [fecB] + DWB92_03220 [fecC] + fecD (relation type not given).
* Manganese is linked to the complex of DWB92_10680 [mntA] + DWB92_10685 [mntB] + DWB92_10690 [mntC] (relation type not given).
* Zinc cation is linked to the complex of DWB92_06280 [znuC] + DWB92_06285 [znuB] + DWB92_01130 [znuA] (relation type not given).
* AI-2/D-Ribose/D-Xylose is linked to the complex of DWB92_01045 [rbsA] + rbsC + DWB92_01055 [rbsB] (relation type not given).
* Biotin is linked to DWB92_02825 [bioY] (relation type not given).
* Biotin is linked to the complex of DWB92_03120 [ecfT]/DWB92_08415 [ecfT] + DWB92_03110 [ecfA1] + DWB92_02825 [bioY] + DWB92_03115 [ecfA2] (relation type not given).

Genes:
* modA (DWB92_02840): molybdate ABC transporter substrate-binding protein [K02020]
* modB (DWB92_02845): molybdate ABC transporter permease subunit [K02018]
* DWB92_02850: ATP-binding cassette domain-containing protein [K02017; EC 7.3.2.5]
* DWB92_08290: ABC transporter permease [K11070]
* DWB92_08295: ABC transporter permease [K11071]
* DWB92_08300: ABC transporter ATP-binding protein [K11072; EC 7.6.2.11]
* DWB92_00755: osmoprotectant ABC transporter substrate-binding protein [K05845]
* DWB92_10260: ABC transporter permease subunit [K05845]
* DWB92_00750: ABC transporter permease [K05846]
* DWB92_00760: ABC transporter permease [K05846]
* DWB92_00745: ATP-binding cassette domain-containing protein [K05847; EC 7.6.2.9]
* DWB92_10265: ABC transporter ATP-binding protein [K05847; EC 7.6.2.9]
* DWB92_01055: D-ribose ABC transporter substrate-binding protein [K10439]
* rbsC (DWB92_01050): ribose ABC transporter permease [K10440]
* DWB92_01045: sugar ABC transporter ATP-binding protein [K10441; EC 7.5.2.7]
* DWB92_01040: D-ribose pyranase [K06726; EC 5.4.99.62]
* DWB92_06310: PstS family phosphate ABC transporter substrate-binding protein [K02040]
* pstC (DWB92_06315): phosphate ABC transporter permease subunit PstC [K02037]
* DWB92_06320: phosphate ABC transporter permease PstA [K02038]
* DWB92_06325: phosphate ABC transporter ATP-binding protein [K02036; EC 7.3.2.1]
* DWB92_04610: ABC transporter permease subunit [K17077]
* DWB92_04615: amino acid ABC transporter ATP-binding protein [K23060; EC 7.4.2.1]
* DWB92_09820: methionine ABC transporter substrate-binding protein [K02073]
* DWB92_09825: ABC transporter permease [K02072]
* DWB92_09830: methionine ABC transporter ATP-binding protein [K02071]
* DWB92_09145: ABC transporter permease [K15581]
* DWB92_09140: ABC transporter permease [K15582]
* nikA (DWB92_11715): nickel ABC transporter, nickel/metallophore periplasmic binding protein [K15584]
* DWB92_11710: ABC transporter permease [K15585]
* DWB92_11705: ABC transporter permease subunit [K15586]
* DWB92_11700: ABC transporter ATP-binding protein [K15587; EC 7.2.2.11]
* DWB92_11695: ABC transporter ATP-binding protein [K10824; EC 7.2.2.11]
* DWB92_03215: iron citrate ABC transporter substrate-binding protein [K23181]
* fecD (DWB92_03225): iron-dicitrate transporter subunit FecD [K23182]
* DWB92_03220: iron ABC transporter permease [K23183]
* DWB92_10690: metal ABC transporter substrate-binding protein [K19975]
* DWB92_10685: metal ABC transporter permease [K19976]
* DWB92_10680: metal ABC transporter ATP-binding protein [K19973; EC 7.2.2.5]
* DWB92_01130: ABC transporter substrate-binding protein [K09815]
* DWB92_06285: metal ABC transporter permease [K09816]
* DWB92_06280: metal ABC transporter ATP-binding protein [K09817; EC 7.2.2.20]
* DWB92_02825: biotin transporter BioY [K03523]
* DWB92_03120: energy-coupling factor transporter transmembrane protein EcfT [K16785]
* DWB92_08415: energy-coupling factor transporter transmembrane protein EcfT [K16785]
* DWB92_03110: energy-coupling factor transporter ATPase [K16786; EC 7.-.-.-]
* DWB92_03115: energy-coupling factor transporter ATPase [K16787; EC 7.-.-.-]
* DWB92_08530: ABC transporter permease [K09692]
* DWB92_10645: ABC transporter permease [K09692]
* DWB92_04390: ABC transporter ATP-binding protein [K09693; EC 7.5.2.4]
* DWB92_02455: ABC transporter permease [K09813]
* DWB92_00865: ABC transporter permease [K19084]
* DWB92_00860: ABC transporter ATP-binding protein [K19083]
* DWB92_10430: ABC transporter ATP-binding protein/permease [K16013]
